Propanoate metabolism in unclassified Ruminococcaceae (metagenomic species pangenome msp_0891)
Subsystem of Gut microbiome atlas model msp_0891, a genome-scale metabolic model of unclassified Ruminococcaceae (metagenomic species pangenome msp_0891). It holds 8 reactions.
The model file names no subsystems; reactions are grouped by the subsystem or pathway that their identifiers have in BiGG, VMH, KEGG or MetaCyc, so a group may be only a fragment of its pathway.

reaction | equation | compartment | EC | gene rule | PMID
rxn00675: Propinol adenylate:CoA ligase (AMP-forming) | CoA + Propionyladenylate -> AMP + Propionyl-CoA | cytosol | 6.2.1.1, 6.2.1.17 | - | -
rxn00670: acetyl-CoA:phosphate acetyltransferase | Phosphate + H+ + Propionyl-CoA <-> CoA + Propionyl phosphate | cytosol | 2.3.1.8 | - | -
rxn00985: ATP:acetate phosphotransferase | ADP + Propionyl phosphate -> ATP + H+ + Propionate | cytosol | 2.7.2.1, 2.7.2.15 | - | -
rxn00741: 2-Hydroxybutyrate:NAD+ oxidoreductase | NADH + H+ + 2-Oxobutyrate -> NAD + 2-Hydroxybutyrate | cytosol | 1.1.1.27 | - | -
rxn00748: Glycerone-phosphate phospho-lyase | Glycerone-phosphate -> Phosphate + H+ + 2-Oxopropanal | cytosol | 4.2.3.3 | - | -
rxn00986: Propanoate:CoA ligase (AMP-forming) | PPi + Propionyladenylate -> ATP + H+ + Propionate | cytosol | 6.2.1.1, 6.2.1.17 | - | -
rxn01615: Propane-1,2-diol:NAD+ oxidoreductase | NADH + H+ + L-Lactaldehyde -> NAD + 1,2-Propanediol | cytosol | 1.1.1.77 | - | -
rxn04794: Acetyl-CoA:formate C-acetyltransferase | CoA + 2-Oxobutyrate -> Formate + Propionyl-CoA | cytosol | 2.3.1.54 | - | -